NAD(+) biosynthesis in Sphingomonas aerolata

Class: Cofactor biosynthesis. Proteins placed by automatic annotation (unreviewed entries).

Sub-pathway: iminoaspartate from L-aspartate (oxidase route)
Step 1 of 1: L-aspartate oxidase (EC 1.4.3.16). Genes: C8J24_1350 (A0A2T4YVU7)
  L-aspartate + O2 = iminosuccinate + H2O2 [RHEA:25876]

Sub-pathway: nicotinate D-ribonucleotide from nicotinate
Step 1 of 1: nicotinate phosphoribosyltransferase (EC 6.3.4.21). Genes: pncB (C8J24_1041, A0A2T4YUZ6)
  5-phospho-alpha-D-ribose 1-diphosphate + nicotinate + ATP + H2O = nicotinate beta-D-ribonucleotide + ADP + phosphate + diphosphate [RHEA:36163]

Sub-pathway: quinolinate from L-kynurenine
Step 2 of 3: kynureninase (EC 3.7.1.3). Genes: kynU (C8J24_0145, A0A2T4YSI1)
  L-kynurenine + H2O = anthranilate + L-alanine + H(+) [RHEA:16813]
  3-hydroxy-L-kynurenine + H2O = 3-hydroxyanthranilate + L-alanine + H(+) [RHEA:25143]

Sub-pathway: quinolinate from iminoaspartate
Step 1 of 1: quinolinate synthase (EC 2.5.1.72). Genes: nadA (C8J24_0578, A0A2T4YTP9)
  iminosuccinate + dihydroxyacetone phosphate = quinolinate + phosphate + 2 H2O + H(+) [RHEA:25888]

Sub-pathway: nicotinate D-ribonucleotide from quinolinate
Step 1 of 1: nicotinate-nucleotide diphosphorylase (carboxylating) (EC 2.4.2.19). Genes: C8J24_0577 (A0A2T4YTQ9)
  nicotinate beta-D-ribonucleotide + CO2 + diphosphate = quinolinate + 5-phospho-alpha-D-ribose 1-diphosphate + 2 H(+) [RHEA:12733]

Sub-pathway: deamido-NAD(+) from nicotinate D-ribonucleotide
Step 1 of 1: nicotinate-nucleotide adenylyltransferase (EC 2.7.7.18). Genes: nadD (C8J24_1619, A0A2T4YPH4)
  nicotinate beta-D-ribonucleotide + ATP + H(+) = deamido-NAD(+) + diphosphate [RHEA:22860]

Sub-pathway: NAD(+) from deamido-NAD(+) (L-Gln route)
Step 1 of 1: NAD(+) synthase (glutamine-hydrolyzing) (EC 6.3.5.1). Genes: nadE (C8J24_0363, A0A2T4YT39)
  deamido-NAD(+) + L-glutamine + ATP + H2O = L-glutamate + AMP + diphosphate + NAD(+) + H(+) [RHEA:24384]
